DNA replication in Neopipo cinnamomea

Class: Genetic information processing. Proteins placed by automatic annotation (unreviewed entries).

Member: ribonucleoside-diphosphate reductase (EC 1.17.4.1). Genes: Rrm1_1 (NEOCIN_R06022, A0A7K4QYH3)
  a 2'-deoxyribonucleoside 5'-diphosphate + [thioredoxin]-disulfide + H2O = a ribonucleoside 5'-diphosphate + [thioredoxin]-dithiol [RHEA:23252]
